RNA biosynthesis > transcriptional regulation > transcriptional repression > LEUNIG-SEUSS repressor complex
Musa acuminata, MapMan bin assignment (PLAZA 5.0)

Identifier: 15.5.51.6
Parent bin: RNA biosynthesis > transcriptional regulation > transcriptional repression
Child terms with annotated genes: RNA biosynthesis > transcriptional regulation > transcriptional repression > LEUNIG-SEUSS repressor complex > component LUG/LUH (8); RNA biosynthesis > transcriptional regulation > transcriptional repression > LEUNIG-SEUSS repressor complex > adapter component SEU/SLK (10)

RNA biosynthesis > transcriptional regulation > transcriptional repression > LEUNIG-SEUSS repressor complex > component LUG/LUH (8):
Ma01_g05340 Ma01_g23110 Ma04_g23320 Ma05_g09900 Ma05_g16600 Ma06_g03370 Ma07_g08470 Ma11_g06540

RNA biosynthesis > transcriptional regulation > transcriptional repression > LEUNIG-SEUSS repressor complex > adapter component SEU/SLK (10):
Ma01_g03260 Ma01_g09540 Ma02_g05210 Ma02_g22640 Ma03_g02670 Ma05_g28270 Ma06_g19920 Ma07_g05970 Ma10_g08610 Ma10_g16160
